Glutathione metabolism in Macaca mulatta
Subsystem of 9544 (GEMsforTrophicLevels), a genome-scale metabolic model of Macaca mulatta. It holds 17 reactions and 31 genes.

- formylglutathione + H+ + NADH <-> hydroxymethylglutathione + NAD+ in the cytosol. HMR_3933 (EC 1.1.1.284), encoded by ADH5. PMID 18288723.
- formylglutathione + H2O -> formate + GSH + H+ in the cytosol. HMR_3937 (EC 3.1.2.12), encoded by ESD. PMID 18288723.
- 2 GSH + H2O2 -> GSSG + 2 H2O in the cytosol. HMR_4116 (EC 1.11.1.9, 1.11.1.15), encoded by GPX6 or GPX5 or PRDX2 or PRDX1 or PRDX3 or PRDX6 or GPX1 or PRDX5 or GPX2 or GPX4 or GPX3 or GPX8 or GPX7 or ENSMMUG00000061536. PMID 12427732, 2229017, 25178, 28781, 4209402, 6882790, 7437054.
- GSSG + H+ + NADH -> 2 GSH + NAD+ in the cytosol. HMR_3868 (EC 1.8.1.7), encoded by GSR. PMID 10781871, 12821209, 237878, 31912, 4380255, 8981046, 9621574.
- GSH + H2O -> cys-gly + glutamate in the cytosol. HMR_4175 (EC 2.3.2.2, 3.4.11.4), encoded by LOC700936 or LOC720345 or GGT7 or GGT1 or GGT6. PMID 1968061, 3511062.
- cys-gly + H2O -> cysteine + glycine in the cytosol. HMR_4328 (EC 3.4.11.1, 3.4.11.2), encoded by LAP3 or NPEPPS or ANPEP. PMID 16189153, 9751082.
- ATP + cysteine + glutamate -> ADP + gamma-glutamyl-cysteine + H+ + Pi in the cytosol. HMR_4324 (EC 6.3.2.2), encoded by GCLC and GCLM. PMID 10218110, 10978506.
- ATP + gamma-glutamyl-cysteine + glycine -> ADP + GSH + H+ + Pi in the cytosol. HMR_4326 (EC 6.3.2.3), encoded by GSS. PMID 10978506, 11080313, 2888673.
- alanine [cytosol] + GSH [cytosol] -> (5-L-glutamyl)-L-amino acid [extracellular] + cys-gly [extracellular]. HMR_8769 (EC 2.3.2.2), encoded by LOC700936 or LOC720345 or GGT7 or GGT1 or GGT6.
- (5-L-glutamyl)-L-amino acid [extracellular] -> 5-oxoproline [cytosol] + alanine [cytosol]. HMR_8770 (EC 2.3.2.4), encoded by GGACT or GGCT.
- 5-oxoproline + ATP + 2 H2O -> ADP + glutamate + H+ + Pi in the cytosol. HMR_3889 (EC 3.5.2.9), encoded by OPLAH. PMID 10078874, 9516961.
- cys-gly + H2O -> cysteine + glycine in the extracellular. HMR_4329 (EC 3.4.11.1, 3.4.11.2), encoded by LAP3 or NPEPPS or ANPEP. PMID 16189153, 9751082.
- gamma-glutamyl-cysteine -> 5-oxoproline + cysteine in the cytosol. HMR_4708 (EC 2.3.2.4), encoded by GGACT or GGCT. PMID 6137189.
- 2 GSH + H2O2 -> GSSG + 2 H2O in the extracellular. HMR_4120 (EC 1.11.1.9, 1.11.1.15), encoded by GPX6 or GPX5 or PRDX2 or PRDX1 or PRDX3 or PRDX6 or GPX1 or PRDX5 or GPX2 or GPX4 or GPX3 or GPX8 or GPX7 or ENSMMUG00000061536. PMID 12427732, 2229017, 25178, 28781, 4209402, 6882790, 7437054.
- GSH + H2O -> cys-gly + glutamate in the extracellular. HMR_4176 (EC 2.3.2.2, 3.4.11.4), encoded by LOC700936 or LOC720345 or GGT7 or GGT1 or GGT6. PMID 1968061, 3511062.
- GSSG + H+ + NADH -> 2 GSH + NAD+ in the mitochondria. HMR_3869 (EC 1.8.1.7), encoded by GSR. PMID 10781871, 12821209, 237878, 31912, 4380255, 8981046, 9621574.
- 2 GSH + H2O2 -> GSSG + 2 H2O in the mitochondria. HMR_4121 (EC 1.11.1.9, 1.11.1.15), encoded by GPX6 or GPX5 or PRDX2 or PRDX1 or PRDX3 or PRDX6 or GPX1 or PRDX5 or GPX2 or GPX4 or GPX3 or GPX8 or GPX7 or ENSMMUG00000061536. PMID 12427732, 2229017, 25178, 28781, 4209402, 6882790, 7437054.